Organism: Punica granatum
Source: MapMan bin assignment (PLAZA 5.0)

Genes assigned to this bin (5):
PGR102G1183, PGR031G2436, PGR102G3376, PGR142G0134, PGR142G4422

MapMan bin: Cytoskeleton organisation > microfilament network > actin polymerisation > profilin actin nucleation protein
Identifier: 20.2.2.3
Parent bin: Cytoskeleton organisation > microfilament network > actin polymerisation
